Lipoic acid metabolism - Paenibacillus kribbensis
KEGG pathway pkb00785
Organism: Paenibacillus kribbensis (Prokaryotes > Bacteria > Bacilli > Paenibacillus)
Derived from the reference map by orthology, which does not show that the pathway is active here.
Class: Metabolism > Metabolism of cofactors and vitamins

## Pyruvate oxidation, pyruvate => acetyl-CoA (module M00307, complete in this genome)
Step 1: Pyruvate + Thiamin diphosphate => 2-(alpha-Hydroxyethyl)thiamine diphosphate. Pyruvate + Thiamin diphosphate <=> 2-(alpha-Hydroxyethyl)thiamine diphosphate + CO2 (R00014, EC 1.2.4.1). Catalysed by pyruvate dehydrogenase E1 component subunit alpha: B4V02_11505; pyruvate dehydrogenase E1 component subunit beta: B4V02_11510.
Step 2: 2-(alpha-Hydroxyethyl)thiamine diphosphate + Enzyme N6-(lipoyl)lysine <=> [Dihydrolipoyllysine-residue acetyltransferase] S-acetyldihydrolipoyllysine + Thiamin diphosphate (R03270, EC 1.2.4.1). Catalysed by pyruvate dehydrogenase E1 component subunit alpha: B4V02_11505; pyruvate dehydrogenase E1 component subunit beta: B4V02_11510.
Step 3: [Dihydrolipoyllysine-residue acetyltransferase] S-acetyldihydrolipoyllysine => Acetyl-CoA + Enzyme N6-(dihydrolipoyl)lysine. Acetyl-CoA + Enzyme N6-(dihydrolipoyl)lysine <=> CoA + [Dihydrolipoyllysine-residue acetyltransferase] S-acetyldihydrolipoyllysine (R02569, EC 2.3.1.12). Catalysed by pyruvate dehydrogenase E2 component (dihydrolipoyllysine-residue acetyltransferase): B4V02_11515.
  Alternative to steps 1-3: Pyruvate => Acetyl-CoA. Pyruvate + CoA + NAD+ <=> Acetyl-CoA + CO2 + NADH + H+ (R00209, EC 1.2.1.104). Catalysed by pyruvate dehydrogenase E1 component subunit alpha: B4V02_11505; pyruvate dehydrogenase E1 component subunit beta: B4V02_11510; dihydrolipoyl dehydrogenase: B4V02_10135, B4V02_16840, B4V02_11520; pyruvate dehydrogenase E2 component (dihydrolipoyllysine-residue acetyltransferase): B4V02_11515. Alternatively: 2 Reduced ferredoxin + Acetyl-CoA + CO2 + 2 H+ <=> 2 Oxidized ferredoxin + Pyruvate + CoA (R01196, EC 1.2.7.1). Catalysed by pyruvate ferredoxin oxidoreductase alpha subunit: B4V02_10260; pyruvate ferredoxin oxidoreductase gamma subunit: B4V02_10255.
Step 4: Enzyme N6-(dihydrolipoyl)lysine <=> Enzyme N6-(lipoyl)lysine. Enzyme N6-(dihydrolipoyl)lysine + NAD+ <=> Enzyme N6-(lipoyl)lysine + NADH + H+ (R07618, EC 1.8.1.4). Catalysed by dihydrolipoyl dehydrogenase: B4V02_10135, B4V02_16840, B4V02_11520.

## Lipoic acid biosynthesis, plants and bacteria, octanoyl-ACP => dihydrolipoyl-E2/H (module M00881, complete in this genome)
Step 1: Octanoyl-[acp] => [Lipoyl-carrier protein E2]-N6-octanoyl-L-lysine. Octanoyl-[acp] + Lipoyl-carrier protein E2 <=> [Lipoyl-carrier protein E2]-N6-octanoyl-L-lysine + Acyl-carrier protein (R12427, EC 2.3.1.181). Catalysed by lipoyl(octanoyl) transferase: B4V02_10155.
Step 2: [Lipoyl-carrier protein E2]-N6-octanoyl-L-lysine => Enzyme N6-(dihydrolipoyl)lysine. [Lipoyl-carrier protein E2]-N6-octanoyl-L-lysine + [Fe-S] cluster scaffold protein carrying a [4Fe-4S]2+ cluster + 2 S-Adenosyl-L-methionine + 2 Reduced [2Fe-2S] ferredoxin + 8 H+ <=> Enzyme N6-(dihydrolipoyl)lysine + [Fe-S] cluster scaffold protein + 2 Hydrogen sulfide + 4 Fe2+ + 2 L-Methionine + 2 5'-Deoxyadenosine + 2 Oxidized [2Fe-2S] ferredoxin (R12423, EC 2.8.1.8). Catalysed by lipoyl synthase: B4V02_04625.
Step 3: From the substrate of step 1: Octanoyl-[acp] => [Glycine cleavage system H]-N6-octanoyl-L-lysine. Octanoyl-[acp] + Glycine cleavage system H <=> [Glycine cleavage system H]-N6-octanoyl-L-lysine + Acyl-carrier protein (R12428, EC 2.3.1.181). Catalysed by lipoyl(octanoyl) transferase: B4V02_10155.
Step 4: [Glycine cleavage system H]-N6-octanoyl-L-lysine => Dihydrolipoylprotein. [Glycine cleavage system H]-N6-octanoyl-L-lysine + [Fe-S] cluster scaffold protein carrying a [4Fe-4S]2+ cluster + 2 S-Adenosyl-L-methionine + 2 Reduced [2Fe-2S] ferredoxin + 8 H+ <=> Dihydrolipoylprotein + [Fe-S] cluster scaffold protein + 2 Hydrogen sulfide + 4 Fe2+ + 2 L-Methionine + 2 5'-Deoxyadenosine + 2 Oxidized [2Fe-2S] ferredoxin (R12424, EC 2.8.1.8). Catalysed by lipoyl synthase: B4V02_04625.

## Glycine cleavage system (module M00621, complete in this genome)
Step 1: Glycine + Lipoylprotein <=> [Protein]-S8-aminomethyldihydrolipoyllysine + CO2 (R03425, EC 1.4.4.2). Catalysed by glycine cleavage system P protein (glycine dehydrogenase) subunit 1: B4V02_06695; glycine cleavage system P protein (glycine dehydrogenase) subunit 2: B4V02_06690.
Step 2: [Protein]-S8-aminomethyldihydrolipoyllysine + Tetrahydrofolate <=> Dihydrolipoylprotein + 5,10-Methylenetetrahydrofolate + Ammonia (R04125, EC 2.1.2.10). Catalysed by glycine cleavage system T protein (aminomethyltransferase): B4V02_06700.
Step 3: Dihydrolipoylprotein <=> Lipoylprotein. Dihydrolipoylprotein + NAD+ <=> Lipoylprotein + NADH + H+ (R03815, EC 1.8.1.4). Catalysed by dihydrolipoyl dehydrogenase: B4V02_10135, B4V02_16840, B4V02_11520.
Step 4: From the substrate of step 2: Glycine + Tetrahydrofolate => Ammonia + 5,10-Methylenetetrahydrofolate. Glycine + Tetrahydrofolate + NAD+ <=> 5,10-Methylenetetrahydrofolate + Ammonia + CO2 + NADH + H+ (R01221, EC 1.4.1.27). Catalysed by glycine cleavage system P protein (glycine dehydrogenase) subunit 1: B4V02_06695; glycine cleavage system P protein (glycine dehydrogenase) subunit 2: B4V02_06690; dihydrolipoyl dehydrogenase: B4V02_10135, B4V02_16840, B4V02_11520; glycine cleavage system T protein (aminomethyltransferase): B4V02_06700; glycine cleavage system H protein: B4V02_06705.

## Further reactions
  Dihydrolipoylprotein => Enzyme N6-(dihydrolipoyl)lysine. Dihydrolipoylprotein + Lipoyl-carrier protein E2 <=> Glycine cleavage system H + Enzyme N6-(dihydrolipoyl)lysine (R12432, EC 2.3.1.204). Catalysed by lipoyl-[GcvH]:protein N-lipoyltransferase: B4V02_21505.
  Links Enzyme N6-(dihydrolipoyl)lysine + 2-Methylpropanoyl-CoA and [Dihydrolipoyllysine-residue (2-methylpropanoyl)transferase] S-(2-methylpropanoyl)dihydrolipoyllysine. 2-Methylpropanoyl-CoA + Enzyme N6-(dihydrolipoyl)lysine <=> CoA + [Dihydrolipoyllysine-residue (2-methylpropanoyl)transferase] S-(2-methylpropanoyl)dihydrolipoyllysine (R02662, EC 2.3.1.168). Catalysed by 2-oxoisovalerate dehydrogenase E2 component (dihydrolipoyl transacylase): B4V02_10150.
  Links Enzyme N6-(dihydrolipoyl)lysine + (S)-2-Methylbutanoyl-CoA and [Dihydrolipoyllysine-residue (2-methylpropanoyl)transferase] S-(2-methylbutanoyl)dihydrolipoyllysine. (S)-2-Methylbutanoyl-CoA + Enzyme N6-(dihydrolipoyl)lysine <=> CoA + [Dihydrolipoyllysine-residue (2-methylpropanoyl)transferase] S-(2-methylbutanoyl)dihydrolipoyllysine (R03174, EC 2.3.1.168). Catalysed by 2-oxoisovalerate dehydrogenase E2 component (dihydrolipoyl transacylase): B4V02_10150.
  Links Enzyme N6-(dihydrolipoyl)lysine + 3-Methylbutanoyl-CoA and [Dihydrolipoyllysine-residue (2-methylpropanoyl)transferase] S-(3-methylbutanoyl)dihydrolipoyllysine. 3-Methylbutanoyl-CoA + Enzyme N6-(dihydrolipoyl)lysine <=> CoA + [Dihydrolipoyllysine-residue (2-methylpropanoyl)transferase] S-(3-methylbutanoyl)dihydrolipoyllysine (R04097, EC 2.3.1.168). Catalysed by 2-oxoisovalerate dehydrogenase E2 component (dihydrolipoyl transacylase): B4V02_10150.
  2-Oxoglutarate + Thiamin diphosphate => 3-Carboxy-1-hydroxypropyl-ThPP. 2-Oxoglutarate + Thiamin diphosphate <=> 3-Carboxy-1-hydroxypropyl-ThPP + CO2 (R00621, EC 1.2.4.2). Catalysed by 2-oxoglutarate dehydrogenase E1 component: B4V02_17905.
  3-Carboxy-1-hydroxypropyl-ThPP + Enzyme N6-(lipoyl)lysine <=> [Dihydrolipoyllysine-residue succinyltransferase] S-succinyldihydrolipoyllysine + Thiamin diphosphate (R03316, EC 1.2.4.2). Catalysed by 2-oxoglutarate dehydrogenase E1 component: B4V02_17905.
  Links Thiamin diphosphate + 3-Methyl-2-oxobutanoic acid and 2-Methyl-1-hydroxypropyl-ThPP. 3-Methyl-2-oxobutanoic acid + Thiamin diphosphate <=> 2-Methyl-1-hydroxypropyl-ThPP + CO2 (R07599, EC 1.2.4.4). Catalysed by 2-oxoisovalerate dehydrogenase E1 component subunit alpha: B4V02_10140; 2-oxoisovalerate dehydrogenase E1 component subunit beta: B4V02_10145.
  Links 2-Methyl-1-hydroxypropyl-ThPP + Enzyme N6-(lipoyl)lysine and Thiamin diphosphate + [Dihydrolipoyllysine-residue (2-methylpropanoyl)transferase] S-(2-methylpropanoyl)dihydrolipoyllysine. 2-Methyl-1-hydroxypropyl-ThPP + Enzyme N6-(lipoyl)lysine <=> [Dihydrolipoyllysine-residue (2-methylpropanoyl)transferase] S-(2-methylpropanoyl)dihydrolipoyllysine + Thiamin diphosphate (R07600, EC 1.2.4.4). Catalysed by 2-oxoisovalerate dehydrogenase E1 component subunit alpha: B4V02_10140; 2-oxoisovalerate dehydrogenase E1 component subunit beta: B4V02_10145.
  Links Thiamin diphosphate + 4-Methyl-2-oxopentanoate and 3-Methyl-1-hydroxybutyl-ThPP. 4-Methyl-2-oxopentanoate + Thiamin diphosphate <=> 3-Methyl-1-hydroxybutyl-ThPP + CO2 (R07601, EC 1.2.4.4). Catalysed by 2-oxoisovalerate dehydrogenase E1 component subunit alpha: B4V02_10140; 2-oxoisovalerate dehydrogenase E1 component subunit beta: B4V02_10145.
  Links 3-Methyl-1-hydroxybutyl-ThPP + Enzyme N6-(lipoyl)lysine and Thiamin diphosphate + [Dihydrolipoyllysine-residue (2-methylpropanoyl)transferase] S-(3-methylbutanoyl)dihydrolipoyllysine. 3-Methyl-1-hydroxybutyl-ThPP + Enzyme N6-(lipoyl)lysine <=> [Dihydrolipoyllysine-residue (2-methylpropanoyl)transferase] S-(3-methylbutanoyl)dihydrolipoyllysine + Thiamin diphosphate (R07602, EC 1.2.4.4). Catalysed by 2-oxoisovalerate dehydrogenase E1 component subunit alpha: B4V02_10140; 2-oxoisovalerate dehydrogenase E1 component subunit beta: B4V02_10145.
  Links Thiamin diphosphate + (S)-3-Methyl-2-oxopentanoic acid and 2-Methyl-1-hydroxybutyl-ThPP. (S)-3-Methyl-2-oxopentanoic acid + Thiamin diphosphate <=> 2-Methyl-1-hydroxybutyl-ThPP + CO2 (R07603, EC 1.2.4.4). Catalysed by 2-oxoisovalerate dehydrogenase E1 component subunit alpha: B4V02_10140; 2-oxoisovalerate dehydrogenase E1 component subunit beta: B4V02_10145.
  Links 2-Methyl-1-hydroxybutyl-ThPP + Enzyme N6-(lipoyl)lysine and Thiamin diphosphate + [Dihydrolipoyllysine-residue (2-methylpropanoyl)transferase] S-(2-methylbutanoyl)dihydrolipoyllysine. 2-Methyl-1-hydroxybutyl-ThPP + Enzyme N6-(lipoyl)lysine <=> [Dihydrolipoyllysine-residue (2-methylpropanoyl)transferase] S-(2-methylbutanoyl)dihydrolipoyllysine + Thiamin diphosphate (R07604, EC 1.2.4.4). Catalysed by 2-oxoisovalerate dehydrogenase E1 component subunit alpha: B4V02_10140; 2-oxoisovalerate dehydrogenase E1 component subunit beta: B4V02_10145.
  [Dihydrolipoyllysine-residue succinyltransferase] S-glutaryldihydrolipoyllysine => Enzyme N6-(dihydrolipoyl)lysine + Glutaryl-CoA. Glutaryl-CoA + Enzyme N6-(dihydrolipoyl)lysine <=> CoA + [Dihydrolipoyllysine-residue succinyltransferase] S-glutaryldihydrolipoyllysine (R02571, EC 2.3.1.61). Catalysed by 2-oxoglutarate dehydrogenase E2 component (dihydrolipoamide succinyltransferase): B4V02_17900.
  [Dihydrolipoyllysine-residue succinyltransferase] S-succinyldihydrolipoyllysine => Succinyl-CoA + Enzyme N6-(dihydrolipoyl)lysine. Succinyl-CoA + Enzyme N6-(dihydrolipoyl)lysine <=> CoA + [Dihydrolipoyllysine-residue succinyltransferase] S-succinyldihydrolipoyllysine (R02570, EC 2.3.1.61). Catalysed by 2-oxoglutarate dehydrogenase E2 component (dihydrolipoamide succinyltransferase): B4V02_17900.
  (R)-Lipoate => Lipoyl-AMP. ATP + (R)-Lipoate <=> Diphosphate + Lipoyl-AMP (R07770, EC 6.3.1.20). Catalysed by lipoate---protein ligase: B4V02_18465.
  Octanoic acid => [Lipoyl-carrier protein E2]-N6-octanoyl-L-lysine. ATP + Octanoic acid + Lipoyl-carrier protein E2 <=> [Lipoyl-carrier protein E2]-N6-octanoyl-L-lysine + AMP + Diphosphate (R12429, EC 6.3.1.20). Catalysed by lipoate---protein ligase: B4V02_18465.
  (R)-Lipoate => Lipoylprotein. ATP + (R)-Lipoate + Glycine cleavage system H <=> Lipoylprotein + AMP + Diphosphate (R12433, EC 6.3.1.20). Catalysed by lipoate---protein ligase: B4V02_18465.
  Dihydrolipoate => Dihydrolipoyl-AMP. ATP + Dihydrolipoate <=> Dihydrolipoyl-AMP + Diphosphate (R12434). Catalysed by lipoate---protein ligase: B4V02_18465.
  (R)-Lipoate => Enzyme N6-(lipoyl)lysine. ATP + (R)-Lipoate + Lipoyl-carrier protein E2 <=> Enzyme N6-(lipoyl)lysine + AMP + Diphosphate (R12449, EC 6.3.1.20). Catalysed by lipoate---protein ligase: B4V02_18465.

## Modules complete in this genome
  Glycine cleavage system (M00621)
  Pyruvate oxidation, pyruvate => acetyl-CoA (M00307)
  Lipoic acid biosynthesis, plants and bacteria, octanoyl-ACP => dihydrolipoyl-E2/H (M00881)
